A KEGG organism pathway
Organism: Campylobacter avium (Prokaryotes > Bacteria > Campylobacterota > Campylobacter)
Genes are placed on KEGG's reference pathway by orthology. The organism may not use every step.

Reactions
UDP-glucose <=> UDP-glucuronate. UDP-glucose + H2O + 2 NAD+ <=> UDP-glucuronate + 2 NADH + 2 H+ (R00286, EC 1.1.1.22). Catalysed by UDPglucose 6-dehydrogenase: CAV_0284, ugd (CAV_0292), CAV_0296.
D-Glucose 1-phosphate => UDP-glucose. UTP + D-Glucose 1-phosphate <=> Diphosphate + UDP-glucose (R00289, EC 2.7.7.9). Catalysed by UTP--glucose-1-phosphate uridylyltransferase: galU (CAV_1522).
D-Ribulose 5-phosphate <=> D-Xylulose 5-phosphate (R01529, EC 5.1.3.1). Catalysed by ribulose-phosphate 3-epimerase: CAV_0308, rpe (CAV_0434).

The pathway described above: Pentose and glucuronate interconversions - Campylobacter avium
KEGG pathway cavi00040
Class: Metabolism > Carbohydrate metabolism
